One subsystem of EMBL GEMs Acinetobacter apis ANC 5114, a genome-scale metabolic model of Acinetobacter apis ANC 5114: 4 reactions and 5 genes.
The model file names no subsystems; reactions are grouped by the subsystem or pathway that their identifiers have in BiGG, VMH, KEGG or MetaCyc, so a group may be only a fragment of its pathway.

1. Methylglyoxal synthase, EC 4.2.3.3
   Dihydroxyacetone phosphate → Methylglyoxal + Phosphate  (cytosol)
   Genes: WP_088822324.1 (can also be spontaneous)

2. Aldose reductase (methylglyoxal), EC 1.1.1.-
   H+ + Methylglyoxal + NADPH → Acetol + NADP+  (cytosol)
   Genes: WP_088822864.1

3. Lactoylglutathione lyase, EC 4.4.1.5
   Reduced glutathione + Methylglyoxal → (R)-S-Lactoylglutathione  (cytosol)
   Genes: WP_088822852.1

4. Hydroxyacylglutathione hydrolase, EC 3.1.2.6
   H2O + (R)-S-Lactoylglutathione → Reduced glutathione + H+ + D-Lactate  (cytosol)
   Genes: WP_088822468.1 or WP_088822659.1

Genes: WP_088822864.1, WP_088822468.1, WP_088822659.1, WP_088822852.1, WP_088822324.1

Subsystem: Methylglyoxal Metabolism